Tetrahydrofolate biosynthesis in Paragonimus heterotremus

Class: Cofactor biosynthesis. Proteins placed by automatic annotation (unreviewed entries).

Sub-pathway: 5,6,7,8-tetrahydrofolate from 7,8-dihydrofolate
Step 1 of 1: dihydrofolate reductase (EC 1.5.1.3). Genes: PHET_09256 (A0A8J4T2Z2)
  (6S)-5,6,7,8-tetrahydrofolate + NADP(+) = 7,8-dihydrofolate + NADPH + H(+) [RHEA:15009]
